One subsystem of Path2Models BMID000000141944, a genome-scale metabolic model of Magnaporthe oryzae (strain 70-15 / ATCC MYA-4617 / FGSC 8958): 33 reactions and 31 genes.
The model assigns no subsystems; reactions are grouped by the KEGG pathway of their KEGG reaction, so a group may be only a fragment of its pathway. Arrows are two-way because the pipeline did not curate directions.

reaction | equation | compartment | EC | gene rule | PMID
succinyl-CoA:acetoacetate CoA-transferase | acetoacetate + succinyl-CoA(5-) ⇌ acetoacetyl-CoA(4-) + succinate(2-) | intracellular | 2.8.3.5 | MGG_11480 | -
Acetyl-CoA:acetyl-CoA C-acetyltransferase | CoA + acetoacetyl-CoA(4-) ⇌ 2 acetyl-CoA(4-) | intracellular | 2.3.1.16, 2.3.1.9 | MGG_01755 or MGG_13499 | -
acetyl-CoA:acetoacetyl-CoA C-acetyltransferase (thioester-hydrolysing, carboxymethyl-forming) | H(+) + CoA + (3S)-3-hydroxy-3-methylglutaryl-CoA(5-) ⇌ acetoacetyl-CoA(4-) + H2O + acetyl-CoA(4-) | intracellular | 2.3.3.10, 4.1.3.5 | MGG_01026 | -
(S)-3-hydroxy-3-methylglutaryl-CoA acetoacetate-lyase (acetyl-CoA-forming) | acetoacetate + acetyl-CoA(4-) ⇌ (3S)-3-hydroxy-3-methylglutaryl-CoA(5-) | intracellular | 4.1.3.4 | MGG_09181 | -
acetyl-CoA:propanoyl-CoA 2-C-acetyltransferase | CoA + 2-methylacetoacetyl-CoA(4-) ⇌ acetyl-CoA(4-) + propionyl-CoA(4-) | intracellular | 2.3.1.16, 2.3.1.9 | MGG_09512 | -
(S)-Methylmalonate semialdehyde:NAD+ oxidoreductase (CoA-propanoylating) | CoA + NAD(+) + (S)-methylmalonate semialdehyde ⇌ NADH(2-) + CO(2) + propionyl-CoA(4-) | intracellular | 1.2.1.27 | MGG_01606 | -
R07603 | 2 H(+) + (S)-3-methyl-2-oxovalerate + Thiamine diphosphate ⇌ CO(2) + 2-Methyl-1-hydroxybutyl-TPP | intracellular | 1.2.4.4 | MGG_03840 or MGG_06511 or MGG_04449 | -
R07604 | H(+) + [Dihydrolipoyllysine-residue (2-methylpropanoyl)transferase] S-(2-methylbutanoyl)dihydrolipoyllysine + Thiamine diphosphate ⇌ 2-Methyl-1-hydroxybutyl-TPP + Enzyme N6-(lipoyl)lysine | intracellular | 1.2.4.4 | MGG_03840 or MGG_06511 or MGG_04449 | -
R07600 | H(+) + [Dihydrolipoyllysine-residue (2-methylpropanoyl)transferase] S-(2-methylpropanoyl)dihydrolipoyllysine + Thiamine diphosphate ⇌ 2-Methyl-1-hydroxypropyl-TPP + Enzyme N6-(lipoyl)lysine | intracellular | 1.2.4.4 | MGG_03840 or MGG_06511 | -
R07599 | 2 H(+) + 3-methyl-2-oxobutanoate + Thiamine diphosphate ⇌ CO(2) + 2-Methyl-1-hydroxypropyl-TPP | intracellular | 1.2.4.4 | MGG_03840 or MGG_06511 | -
R07601 | 2 H(+) + 4-methyl-2-oxopentanoate + Thiamine diphosphate ⇌ CO(2) + 3-Methyl-1-hydroxybutyl-TPP | intracellular | 1.2.4.4 | MGG_03840 or MGG_06511 | -
R07602 | H(+) + [Dihydrolipoyllysine-residue (2-methylpropanoyl)transferase] S-(3-methylbutanoyl)dihydrolipoyllysine + Thiamine diphosphate ⇌ 3-Methyl-1-hydroxybutyl-TPP + Enzyme N6-(lipoyl)lysine | intracellular | 1.2.4.4 | MGG_03840 or MGG_06511 | -
enzyme N6-(dihydrolipoyl)lysine:NAD+ oxidoreductase | H(+) + NADH(2-) + Enzyme N6-(lipoyl)lysine ⇌ dihydrolipoylprotein + NAD(+) | intracellular | 1.8.1.4 | MGG_03149 or MGG_12767 or MGG_03840 or MGG_04449 or MGG_06511 or MGG_01892 or MGG_06371 or MGG_08842 or MGG_09878 or MGG_10569 | -
(S)-2-methylbutanoyl-CoA:enzyme N6-(dihydrolipoyl)lysine S-(2-methylbutanoyl)transferase | dihydrolipoylprotein + 2-methylbutanoyl-CoA ⇌ CoA + [Dihydrolipoyllysine-residue (2-methylpropanoyl)transferase] S-(2-methylbutanoyl)dihydrolipoyllysine | intracellular | 2.3.1.168 | MGG_04449 or MGG_03840 or MGG_06511 | -
2-methylpropanoyl-CoA:enzyme N6-(dihydrolipoyl)lysine S-(2-methylpropanoyl)transferase | dihydrolipoylprotein + isobutyryl-CoA ⇌ CoA + [Dihydrolipoyllysine-residue (2-methylpropanoyl)transferase] S-(2-methylpropanoyl)dihydrolipoyllysine | intracellular | 2.3.1.168 | MGG_04449 | -
3-methylbutanoyl-CoA:enzyme N6-(dihydrolipoyl)lysine S-(3-methylbutanoyl)transferase | dihydrolipoylprotein + isovaleryl-CoA ⇌ CoA + [Dihydrolipoyllysine-residue (2-methylpropanoyl)transferase] S-(3-methylbutanoyl)dihydrolipoyllysine | intracellular | 2.3.1.168 | MGG_04449 | -
(S)-Methylmalonate semialdehyde:NAD+ oxidoreductase | H2O + NAD(+) + (S)-methylmalonate semialdehyde ⇌ 2 H(+) + NADH(2-) + methylmalonate(2-) | intracellular | 1.2.1.3 | MGG_00719 or MGG_03900 | -
3-Hydroxy-2-methylpropanoate:NAD+ oxidoreductase | 3-hydroxy-2-isobutyrate + NAD(+) ⇌ H(+) + NADH(2-) + (S)-methylmalonate semialdehyde | intracellular | 1.1.1.31, 1.1.1.35 | MGG_01687 or MGG_03097 | -
L-3-amino-isobutanoate:2-oxoglutarate aminotransferase | 2-oxoglutarate + (S)-3-aminoisobutyric acid zwitterion ⇌ L-glutamate + (S)-methylmalonate semialdehyde | intracellular | 2.6.1.22 | MGG_01662 | -
L-Valine:2-oxoglutarate aminotransferase | 3-methyl-2-oxobutanoate + L-glutamate ⇌ L-valine zwitterion + 2-oxoglutarate | intracellular | 2.6.1.42, 2.6.1.6 | MGG_00942 or MGG_02125 or MGG_02489 | -
L-Isoleucine:2-oxoglutarate aminotransferase | 2-oxoglutarate + L-isoleucine zwitterion ⇌ (S)-3-methyl-2-oxovalerate + L-glutamate | intracellular | 2.6.1.42, 2.6.1.67 | MGG_00942 or MGG_02125 or MGG_02489 | -
L-Isoleucine:oxygen oxidoreductase (deaminating) | H2O + L-isoleucine zwitterion + dioxygen ⇌ NH4(+) + hydrogen peroxide + (S)-3-methyl-2-oxovalerate | intracellular | 1.4.3.2 | MGG_00942 or MGG_02125 or MGG_02489 | -
L-leucine:NAD+ oxidoreductase (deaminating) | H(+) + NADH(2-) + NH4(+) + 4-methyl-2-oxopentanoate ⇌ L-leucine zwitterion + H2O + NAD(+) | intracellular | 1.4.1.9 | MGG_00942 or MGG_02125 or MGG_02489 | -
L-Leucine:2-oxoglutarate aminotransferase | 4-methyl-2-oxopentanoate + L-glutamate ⇌ L-leucine zwitterion + 2-oxoglutarate | intracellular | 2.6.1.42, 2.6.1.6, 2.6.1.67 | MGG_00942 or MGG_02125 or MGG_02489 | -
L-Valine:NAD+ oxidoreductase(deaminating) | H(+) + NADH(2-) + NH4(+) + 3-methyl-2-oxobutanoate ⇌ L-valine zwitterion + H2O + NAD(+) | intracellular | 1.4.1.23, 1.4.1.9 | MGG_00942 or MGG_02125 or MGG_02489 | -
3-Methylcrotonoyl-CoA:carbon-dioxide ligase (ADP-forming) | H(+) + ADP + phosphate + 3-methylglutaconyl-CoA ⇌ ATP + 3-methylbut-2-enoyl-CoA + bicarbonate | intracellular | 6.4.1.4 | MGG_02541 or MGG_10320 | -
3-Hydroxyisopentyl-CoA hydro-lyase | H2O + 3-methylbut-2-enoyl-CoA ⇌ 3-hydroxyisovaleryl-CoA | intracellular | 4.2.1.17 | MGG_12868 | -
3-methylbutanoyl-CoA:(acceptor) 2,3-oxidoreductase | H(+) + isovaleryl-CoA + FAD ⇌ H(+) + FADH2 + 3-methylbut-2-enoyl-CoA | intracellular | 1.3.8.4, 1.3.8.7, 1.3.99.10, 1.3.99.3 | MGG_02540 or MGG_08661 | -
(2S,3S)-3-Hydroxy-2-methylbutanoyl-CoA hydro-liase | H2O + 2-methylbut-2-enoyl-CoA ⇌ (2S,3S)-3-hydroxy-2-methylbutanoyl-CoA(4-) | intracellular | 4.2.1.17 | MGG_12868 | -
(S)-3-Hydroxyisobutyryl-CoA hydro-lyase | H2O + methacrylyl-CoA ⇌ (S)-3-hydroxyisobutyryl-CoA | intracellular | 4.2.1.17 | MGG_12868 | -
(S)-3-Hydroxyisobutyryl-CoA hydrolase | H2O + (S)-3-hydroxyisobutyryl-CoA ⇌ H(+) + CoA + 3-hydroxy-2-isobutyrate | intracellular | 3.1.2.4 | MGG_04012 | -
2-methylpropanoyl-CoA:(acceptor) 2,3-oxidoreductase | AH2 + methacrylyl-CoA ⇌ isobutyryl-CoA + an oxidized electron acceptor | intracellular | 1.3.8.1, 1.3.8.7, 1.3.99.-, 1.3.99.12 | MGG_08661 | -
(S)-2-methylbutanoyl-CoA:acceptor 2,3-oxidoreductase | AH2 + 2-methylbut-2-enoyl-CoA ⇌ 2-methylbutanoyl-CoA + an oxidized electron acceptor | intracellular | 1.3.8.1, 1.3.8.7, 1.3.99.12, 1.3.99.2, 1.3.99.3 | MGG_08661 | -

Subsystem: Valine, leucine and isoleucine degradation